Protein lipoylation via endogenous pathway in Qipengyuania oceanensis

Class: Protein modification. Proteins placed by automatic annotation (unreviewed entries).

Sub-pathway: protein N(6)-(lipoyl)lysine from octanoyl-[acyl-carrier-protein]
Step 1 of 2: lipoyl(octanoyl) transferase (EC 2.3.1.181). Genes: lipB (GRI48_04710, A0A844YCR3)
  octanoyl-[ACP] + L-lysyl-[protein] = N(6)-octanoyl-L-lysyl-[protein] + holo-[ACP] + H(+) [RHEA:17665]
Step 2 of 2: lipoyl synthase (EC 2.8.1.8). Genes: lipA (GRI48_01750, A0A844YDU4)
  [[Fe-S] cluster scaffold protein carrying a second [4Fe-4S](2+) cluster] + N(6)-octanoyl-L-lysyl-[protein] + 2 oxidized [2Fe-2S]-[ferredoxin] + 2 S-adenosyl-L-methionine + 4 H(+) = [[Fe-S] cluster scaffold protein] + N(6)-[(R)-dihydrolipoyl]-L-lysyl-[protein] + 4 Fe(3+) + 2 hydrogen sulfide + 2 5'-deoxyadenosine + 2 L-methionine + 2 reduced [2Fe-2S]-[ferredoxin] [RHEA:16585]
